Folate transport and metabolism - Microlunatus phosphovorus
KEGG pathway mph04981
Organism: Microlunatus phosphovorus (Prokaryotes > Bacteria > Actinomycetota > Microlunatus)
Derived from the reference map by orthology, which does not show that the pathway is active here.
Class: Organismal Systems > Digestive system

Genes
- folA (MLP_38770): dihydrofolate reductase [K00287; EC 1.5.1.3]
- mmuM (MLP_51640): homocysteine S-methyltransferase [K00547; EC 2.1.1.10]
- metH (MLP_26220): methionine synthase [K00548; EC 2.1.1.13]
- thyA (MLP_38780): thymidylate synthase [K00560; EC 2.1.1.45]
- glyA (MLP_15910): serine hydroxymethyltransferase [K00600; EC 2.1.2.1]
- glyA (MLP_20750): serine hydroxymethyltransferase [K00600; EC 2.1.2.1]
- glyA (MLP_47200): serine hydroxymethyltransferase [K00600; EC 2.1.2.1]
- MLP_45750: 5-formyltetrahydrofolate cyclo-ligase family protein [K01934; EC 6.3.3.2]
